Inositol phosphate metabolism in Dyadobacter fermentans DSM 18053
Subsystem of AGORA2 Dyadobacter fermentans DSM 18053, a genome-scale metabolic model of Dyadobacter fermentans DSM 18053, version 2.01. It holds 10 reactions and 19 genes.

1. Myo-inositol-1-phosphate isomerase (MI1PI), EC 5.5.1.4
   1D-myo-inositol 1-phosphate(2-) <=> D-Glucose 6-phosphate  (cytosol)
   Genes: g.1690.peg.2733

2. Myo-Inositol 1-Phosphatase (MI1PP), EC 3.1.3.25
   H2O + 1D-myo-inositol 1-phosphate(2-) => myo-inositol + phosphate  (cytosol)
   Genes: g.1690.peg.4025

3. inositol 2 dehydrogenase (INS2D), EC 1.1.1.18
   myo-inositol + NAD+ => 2-Inosose + H+ + NADH  (cytosol)
   Genes: g.1690.peg.2923 or g.1690.peg.2646 or g.1690.peg.2987 or g.1690.peg.3506 or g.1690.peg.3027 or g.1690.peg.5493 or g.1690.peg.4141 or g.1690.peg.5134 or g.1690.peg.640 or g.1690.peg.4656 or g.1690.peg.2789 or g.1690.peg.3468

4. 2-Inosose dehydratase (2INSD), EC 4.2.1.44
   2-Inosose => D-2,3-Diketo 4-deoxy-epi-inositol + H2O  (cytosol)
   Genes: g.1690.peg.582 or g.1690.peg.5060

5. D-2,3-Diketo 4-deoxy-epi-inositol dehydratase (DKDID), EC 3.7.1
   D-2,3-Diketo 4-deoxy-epi-inositol + H2O => 2-deoxy-5-keto-D-gluconic acid + H+  (cytosol)
   Genes: g.1690.peg.5447

6. 5-deoxy-glucuronate isomerase (EC 5.3.1.-) (5DGCLURI), EC 5.3.1.30
   5-Deoxy glucuronic acid <=> 2-deoxy-5-keto-D-gluconic acid  (cytosol)
   Genes: g.1690.peg.5367

7. 2-Deoxy-5-Keto-D-gluconate kinase (D5KGK), EC 2.7.1.92
   ATP + 2-deoxy-5-keto-D-gluconic acid => ADP + 6-phosphonato-5-dehydro-2-deoxy-D-gluconate(3-) + H+  (cytosol)
   Genes: g.1690.peg.5836 and g.1690.peg.5367

8. D-2,3-Dikety 4-deoxy-epi-inisitol dehydratase (DKDID2), EC 3.7.1.22
   D-2,3-Diketo 4-deoxy-epi-inositol + H2O => 5-Deoxy glucuronic acid + H+  (cytosol)
   Genes: g.1690.peg.5447

9. Myo-Inositol 3-Phosphatase (MI3PP), EC 3.1.3.25
   H2O + 1D-myo-inositol 3-phosphate(2-) => myo-inositol + phosphate  (cytosol)
   Genes: g.1690.peg.4025

10. Myo-Inositol 4-Phosphatase (MI4PP), EC 3.1.3.25
   H2O + 1D-myo-inositol 4-phosphate(2-) => myo-inositol + phosphate  (cytosol)
   Genes: g.1690.peg.4025